Menaquinone biosynthesis in Glycomyces albidus

Class: Quinol/quinone metabolism. Proteins placed by automatic annotation (unreviewed entries).

Sub-pathway: menaquinol from 1,4-dihydroxy-2-naphthoate
Step 2 of 2: demethylmenaquinone methyltransferase (EC 2.1.1.163). Genes: menG (GFD30_20790, A0A6L5GE52)
  a 2-demethylmenaquinol + S-adenosyl-L-methionine = a menaquinol + S-adenosyl-L-homocysteine + H(+) [RHEA:42640]

Not placed at a step:
Member: futalosine hydrolase (EC 3.2.2.26). Genes: mqnB (GFD30_09070, A0A6L5G817)
  futalosine + H2O = dehypoxanthine futalosine + hypoxanthine [RHEA:25904]
Member: aminodeoxyfutalosine synthase (EC 2.5.1.120). Genes: mqnE (GFD30_12510, A0A6L5G9W9)
  3-[(1-carboxyvinyl)-oxy]benzoate + S-adenosyl-L-methionine + H2O = 6-amino-6-deoxyfutalosine + hydrogencarbonate + L-methionine + H(+) [RHEA:33075]
Member: cyclic dehypoxanthinyl futalosine synthase (EC 1.21.98.1). Genes: mqnC (GFD30_12540, A0A6L5G9N9)
  dehypoxanthine futalosine + S-adenosyl-L-methionine = cyclic dehypoxanthinylfutalosinate + 5'-deoxyadenosine + L-methionine + H(+) [RHEA:33083]
Member: 5,8-dihydroxy-2-naphthoate synthase (EC 4.1.99.29). Genes: mqnD (GFD30_09075, A0A6L5G7T2)
  cyclic dehypoxanthinylfutalosinate = 1,4-dihydroxy-6-naphthoate + dihydroxyacetone [RHEA:33087]
Member: chorismate dehydratase (EC 4.2.1.151). Genes: mqnA (GFD30_12530, A0A6L5G9Y0)
  chorismate = 3-[(1-carboxyvinyl)-oxy]benzoate + H2O [RHEA:40051]
